Arginine biosynthesis - Stenomitos frigidus
KEGG pathway sfri00220
Organism: Stenomitos frigidus (Prokaryotes > Bacteria > Cyanobacteriota > Stenomitos)
Derived from the reference map by orthology, which does not show that the pathway is active here.
Only part of this genome's gene assignments is listed here.
Class: Metabolism > Amino acid metabolism

Ornithine-ammonia cycle (module M00978, complete in this genome):
Step 1: Ammonia => L-Glutamine. ATP + L-Glutamate + Ammonia <=> ADP + Orthophosphate + L-Glutamine (R00253, EC 6.3.1.2). Catalysed by glutamine synthetase: RBJ76_09975.
Step 2: L-Glutamine => Carbamoyl phosphate. 2 ATP + L-Glutamine + HCO3- + H2O <=> 2 ADP + Orthophosphate + L-Glutamate + Carbamoyl phosphate (R00575, EC 6.3.5.5). Catalysed by carbamoyl-phosphate synthase large subunit: carB (RBJ76_05735); carbamoyl-phosphate synthase small subunit: carA (RBJ76_20555).
Step 3: Carbamoyl phosphate => L-Citrulline. Carbamoyl phosphate + L-Ornithine <=> Orthophosphate + L-Citrulline (R01398, EC 2.1.3.3). Catalysed by ornithine carbamoyltransferase: argF (RBJ76_23930).
Step 4: L-Citrulline => N-(L-Arginino)succinate. Reaction R01954.
Step 5: N-(L-Arginino)succinate => L-Arginine. N-(L-Arginino)succinate <=> Fumarate + L-Arginine (R01086, EC 4.3.2.1). Catalysed by argininosuccinate lyase: argH (RBJ76_18700).
Step 6: L-Arginine => CO2 + Ammonia. Reaction R13308.

Further reactions:
- N-Acetyl-L-glutamate => N-Acetyl-L-glutamate 5-phosphate. ATP + N-Acetyl-L-glutamate <=> ADP + N-Acetyl-L-glutamate 5-phosphate (R02649, EC 2.7.2.8). Catalysed by acetylglutamate kinase: argB (RBJ76_02845).
- N-Acetyl-L-glutamate 5-phosphate => N-Acetyl-L-glutamate 5-semialdehyde. N-Acetyl-L-glutamate 5-semialdehyde + Orthophosphate + NADP+ <=> N-Acetyl-L-glutamate 5-phosphate + NADPH + H+ (R03443, EC 1.2.1.38). Catalysed by N-acetyl-gamma-glutamyl-phosphate reductase: argC (RBJ76_04115).
- L-Glutamine => Ammonia. L-Glutamine + H2O <=> L-Glutamate + Ammonia (R00256, EC 3.5.1.2, 6.3.5.5). Catalysed by glutaminase: glsA (RBJ76_10040); carbamoyl-phosphate synthase large subunit: carB; carbamoyl-phosphate synthase small subunit: carA; phosphoribosylformylglycinamidine synthase subunit PurQ / glutaminase: purQ (RBJ76_17525).
- Urea => Ammonia + HCO3-. Urea + 2 H2O <=> HCO3- + 2 Ammonia (R13420, EC 3.5.1.5). Catalysed by urease subunit alpha: ureC (RBJ76_21235); urease subunit gamma: ureA (RBJ76_10300).
- 2-Oxoglutarate => L-Glutamate. L-Aspartate + 2-Oxoglutarate <=> Oxaloacetate + L-Glutamate (R00355, EC 2.6.1.1). Catalysed by aspartate aminotransferase: RBJ76_11035.

Modules complete in this genome:
- Ornithine biosynthesis, glutamate => ornithine (M00028)
- Ornithine-ammonia cycle (M00978)
